DUMP biosynthesis in Flavobacterium cucumis

Class: Pyrimidine metabolism. Proteins placed by automatic annotation (unreviewed entries).

Sub-pathway: dUMP from dCTP (dUTP route)
Step 2 of 2: dUTP diphosphatase (EC 3.6.1.23). Genes: dut (SAMN05443547_0648, A0A1M7ZUL7)
  dUTP + H2O = dUMP + diphosphate + H(+) [RHEA:10248]
